Organism: Canis familiaris

Inferred computationally, by protein orthology, from the curated human pathway; names of forms and residue numbers follow that pathway's proteins.

Steps:

Step 1. Phosphorylated FOXO1A is excluded from the nucleus
phospho-FOXO1 [nucleoplasm] → phospho-FOXO1 [cytosol]
Where:
  phospho-FOXO1: with O-phospho-L-threonine at 24, O-phospho-L-serine at 256, O-phospho-L-serine at 319
References, PMID: 12228231

Participating genes (1): FOXO1

Pathway: AKT-mediated inactivation of FOXO1A
Reactome R-CFA-211163; GO: regulation of type B pancreatic cell development (GO:2000074)

Part of: Regulation of gene expression in beta cells

References, PMID: 12228231